L-lysine biosynthesis via DAP pathway in Swingsia samuiensis

Class: Amino-acid biosynthesis. Proteins placed by automatic annotation (unreviewed entries).

Sub-pathway: (S)-tetrahydrodipicolinate from L-aspartate
Step 1 of 4: aspartate kinase (EC 2.7.2.4). Genes: E3D00_00200 (A0A4Y6UF40)
  L-aspartate + ATP = 4-phospho-L-aspartate + ADP [RHEA:23776]
Step 2 of 4: aspartate-semialdehyde dehydrogenase (EC 1.2.1.11). Genes: asd (E3D00_05085, A0A4Y6UKL0)
  L-aspartate 4-semialdehyde + phosphate + NADP(+) = 4-phospho-L-aspartate + NADPH + H(+) [RHEA:24284]
Step 3 of 4: 4-hydroxy-tetrahydrodipicolinate synthase (EC 4.3.3.7). Genes: dapA (E3D00_00305, A0A4Y6UF73)
  L-aspartate 4-semialdehyde + pyruvate = (2S,4S)-4-hydroxy-2,3,4,5-tetrahydrodipicolinate + H2O + H(+) [RHEA:34171]
Step 4 of 4: 4-hydroxy-tetrahydrodipicolinate reductase (EC 1.17.1.8). Genes: dapB (E3D00_05130, A0A4Y6UIX1)
  (S)-2,3,4,5-tetrahydrodipicolinate + NADP(+) + H2O = (2S,4S)-4-hydroxy-2,3,4,5-tetrahydrodipicolinate + NADPH + H(+) [RHEA:35331]
  (S)-2,3,4,5-tetrahydrodipicolinate + NAD(+) + H2O = (2S,4S)-4-hydroxy-2,3,4,5-tetrahydrodipicolinate + NADH + H(+) [RHEA:35323]

Sub-pathway: LL-2,6-diaminopimelate from (S)-tetrahydrodipicolinate (succinylase route)
Step 1 of 3: 2,3,4,5-tetrahydropyridine-2,6-dicarboxylate N-succinyltransferase (EC 2.3.1.117). Genes: dapD (E3D00_08160, A0A4Y6UMB4)
  (S)-2,3,4,5-tetrahydrodipicolinate + succinyl-CoA + H2O = (S)-2-succinylamino-6-oxoheptanedioate + CoA [RHEA:17325]
Step 3 of 3: succinyl-diaminopimelate desuccinylase (EC 3.5.1.18). Genes: dapE (E3D00_08165, A0A4Y6UMG4)
  N-succinyl-(2S,6S)-2,6-diaminopimelate + H2O = (2S,6S)-2,6-diaminopimelate + succinate [RHEA:22608]

Sub-pathway: DL-2,6-diaminopimelate from LL-2,6-diaminopimelate
Step 1 of 1: diaminopimelate epimerase (EC 5.1.1.7). Genes: dapF (E3D00_06305, A0A4Y6UKE2)
  (2S,6S)-2,6-diaminopimelate = meso-2,6-diaminopimelate [RHEA:15393]

Sub-pathway: L-lysine from DL-2,6-diaminopimelate
Step 1 of 1: diaminopimelate decarboxylase (EC 4.1.1.20). Genes: lysA (E3D00_08640, A0A4Y6UMR6)
  meso-2,6-diaminopimelate + H(+) = L-lysine + CO2 [RHEA:15101]
